A KEGG organism pathway
Organism: Dendronephthya gigantea (soft corals) (Eukaryotes > Animals > other Eumetazoa > Cnidarians)
Derived from the reference map by orthology, which does not show that the pathway is active here.

## Reactions
Sulfate <=> Adenylyl sulfate. ATP + Sulfate <=> Diphosphate + Adenylyl sulfate (R00529, EC 2.7.7.4). Catalysed by 3'-phosphoadenosine 5'-phosphosulfate synthase: 114518348.
Adenylyl sulfate => 3'-Phosphoadenylyl sulfate. ATP + Adenylyl sulfate <=> ADP + 3'-Phosphoadenylyl sulfate (R00509, EC 2.7.1.25). Catalysed by 3'-phosphoadenosine 5'-phosphosulfate synthase: 114518348.
O-Acetyl-L-serine + Hydrogen sulfide => L-Cysteine. O-Acetyl-L-serine + Hydrogen sulfide <=> L-Cysteine + Acetate (R00897, EC 2.5.1.47). Catalysed by cysteine synthase: 114525835.
3'-Phosphoadenylyl sulfate => Adenylyl sulfate. 3'-Phosphoadenylyl sulfate + H2O <=> Adenylyl sulfate + Orthophosphate (R00508, EC 3.1.3.7). Catalysed by 3'(2'), 5'-bisphosphate nucleotidase: 114532423; Golgi-resident PAP phosphatase: 114537616.
Sulfite => Sulfate. Sulfite + Oxygen + H2O <=> Sulfate + Hydrogen peroxide (R00533, EC 1.8.3.1). Catalysed by sulfite oxidase: 114517351.
Hydrogen sulfide => S-Sulfanylglutathione. Hydrogen sulfide + Glutathione + Quinone <=> S-Sulfanylglutathione + Hydroquinone (R11929, EC 1.8.5.8). Catalysed by eukaryotic sulfide quinone oxidoreductase: 114522863.
S-Sulfanylglutathione => Sulfite. S-Sulfanylglutathione + Oxygen + H2O <=> Glutathione + Sulfite (R08678, EC 1.13.11.18). Catalysed by sulfur dioxygenase: 114519290.
Methanethiol => Hydrogen sulfide. Methanethiol + Oxygen + H2O <=> Hydrogen sulfide + Formaldehyde + Hydrogen peroxide (R01851, EC 1.8.3.4). Catalysed by methanethiol oxidase: 114525254, 114525258, 114526929.
Thiosulfate => Sulfite. Thiosulfate + Cyanide ion <=> Sulfite + Thiocyanate (R01931, EC 2.8.1.1). Catalysed by thiosulfate/3-mercaptopyruvate sulfurtransferase: 114523895.

The pathway described above: Sulfur metabolism - Dendronephthya gigantea (soft corals)
KEGG pathway dgt00920
Class: Metabolism > Energy metabolism

Sulfur is an essential element for life and the metabolism of organic sulfur compounds plays an important role in the global sulfur cycle. Sulfur occurs in various oxidation states ranging from +6 in sulfate to -2 in sulfide (H2S). Sulfate reduction can occur in both an energy consuming assimilatory pathway and an energy producing dissimilatory pathway. The assimilatory pathway, which is found in a wide range of organisms, produces reduced sulfur compounds for the biosynthesis of S-containing amino acids and does not lead to direct excretion of sulfide. In the dissimilatory pathway, which is restricted to obligatory anaerobic bacterial and archaeal lineages, sulfate (or sulfur) is the terminal electron acceptor of the respiratory chain producing large quantities of inorganic sulfide. Both pathways start from the activation of sulfate by reaction with ATP to form adenylyl sulfate (APS). In the assimilatory pathway APS is converted to 3'-phosphoadenylyl sulfate (PAPS) and then reduced to sulfite, and sulfite is further reduced to sulfide by the assimilatory sulfite reductase. In the dissimilatory pathway APS is directly reduced to sulfite, and sulfite is further reduced to sulfide by the dissimilatory sulfite reductase. The capacity for oxidation of sulfur is quite widespread among bacteria and archaea, comprising phototrophs and chemolithoautotrophs. The SOX (sulfur-oxidation) system is a well-known sulfur oxidation pathway and is found in both photosynthetic and non-photosynthetic sulfur-oxidizing bacteria. Green sulfur bacteria and purple sulfur bacteria carry out anoxygenic photosynthesis with reduced sulfur compounds such as sulfide and elemental sulfur, as well as thiosulfate (in some species with the SOX system), as the electron donor for photoautotrophic growth. In some chemolithoautotrophic sulfur oxidizers (such as Thiobacillus denitrificans), it has been suggested that dissimilatory sulfur reduction enzymes operate in the reverse direction, forming a sulfur oxidation pathway from sulfite to APS and then to sulfate.
